L-arginine biosynthesis in Scedosporium apiospermum

Class: Amino-acid biosynthesis. Proteins placed by automatic annotation (unreviewed entries).

Sub-pathway: N(2)-acetyl-L-ornithine from L-glutamate
Step 1 of 4: amino-acid N-acetyltransferase (EC 2.3.1.1). Genes: SAPIO_CDS6989 (A0A084G0V8)
  L-glutamate + acetyl-CoA = N-acetyl-L-glutamate + CoA + H(+) [RHEA:24292]
Step 1 of 4: amino-acid N-acetyltransferase (EC 2.3.1.1); glutamate N-acetyltransferase (EC 2.3.1.35). Genes: SAPIO_CDS9692 (A0A084FXC3)
  L-glutamate + acetyl-CoA = N-acetyl-L-glutamate + CoA + H(+) [RHEA:24292]
  N(2)-acetyl-L-ornithine + L-glutamate = N-acetyl-L-glutamate + L-ornithine [RHEA:15349]
Step 2 of 4: acetylglutamate kinase (EC 2.7.2.8). Genes: SAPIO_CDS10047 (A0A084FW92)
  N-acetyl-L-glutamate + ATP = N-acetyl-L-glutamyl 5-phosphate + ADP [RHEA:14629]

Not placed at a step:
Other members. Genes: SAPIO_CDS0911 (A0A084GFF2), SAPIO_CDS0754 (A0A084GGG7)
